Arginine and proline metabolism in Bradyrhizobium japonicum WSM2793
Subsystem of AGORA2 Bradyrhizobium japonicum WSM2793, a genome-scale metabolic model of Bradyrhizobium japonicum WSM2793, version 2.01. It holds 26 reactions and 35 genes.

1. 1-Pyrroline-4-hydroxy-2-carboxylate aminohydrolase (decyclizing), EC 3.5.4.22
   1-Pyrroline-4-hydroxy-2-carboxylate + H2O + H+ ⇌ 2,5-Dioxopentanoate + Ammonium  (cytosol)
   Genes: A3AS_RS0140525

2. 5-deoxyadenosine nuclosidase
   5-Deoxyadenosine + H2O → 5-deoxyribose + Adenine  (cytosol)

3. Trans-aconitate methyltransferase, EC 2.1.1.144
   trans-Aconitate + S-Adenosyl-L-methionine → E-3-carboxy-2-pentenedioate 6-methyl ester + S-Adenosyl-L-homocysteine  (cytosol)
   Genes: A3AS_RS0138330

4. acetylornithine transaminase, EC 2.6.1.11
   N(2)-acetyl-L-ornithine + 2-Oxoglutarate ⇌ 2-acetamido-5-oxopentanoate + L-glutamate  (cytosol)
   Genes: 1038866.3.5864_7.peg

5. glutamate 5-kinase, EC 2.7.2.11
   ATP + L-glutamate → ADP + L-Glutamate 5-phosphate  (cytosol)
   Genes: 1038866.3.2953.peg

6. Glutamate-5-semialdehyde dehydrogenase, reversible, EC 1.2.1.41
   L-Glutamate 5-phosphate + H+ + NADPH ⇌ L-Glutamate 5-semialdehyde + NADP+ + phosphate  (cytosol)
   Genes: 1038866.3.2955.peg

7. ornithine transacetylase, EC 2.3.1.35
   N(2)-acetyl-L-ornithine + L-glutamate ⇌ N-acetyl-L-glutamate(2-) + Ornithine  (cytosol)
   Genes: 1038866.3.4035_17.peg or 1038866.3.6436_17.peg

8. acetylglutamate kinase, EC 2.7.2.8
   N-acetyl-L-glutamate(2-) + ATP → N-acetyl-L-gamma-glutamyl phosphate(3-) + ADP  (cytosol)
   Genes: 1038866.3.1676_19_1.peg

9. ornithine transaminase, EC 2.6.1.13
   2-Oxoglutarate + Ornithine → L-Glutamate 5-semialdehyde + L-glutamate  (cytosol)
   Genes: A3AS_RS0100040

10. Adenosylmethionine Decarboxylase, EC 4.1.1.50
   S-Adenosyl-L-methionine + H+ → S-Adenosylmethioninamine + CO2  (cytosol)
   Genes: A3AS_RS46240

11. allophanate hydrolase, EC 3.5.1.54
   Allophanate + H2O + 3 H+ → 2 CO2 + 2 Ammonium  (cytosol)
   Genes: A3AS_RS0106845 or ((A3AS_RS0112880 or A3AS_RS0120155) and (A3AS_RS0120150 or A3AS_RS0112875))

12. amidase, EC 3.5.1.4
   4-Guanidinobutanamide + H2O → 4-Guanidinobutanoate + Ammonium  (cytosol)
   Genes: A3AS_RS0106450 or A3AS_RS0126425

13. amidase, EC 3.5.1.4
   H2O + 2-Phenylacetamide → Ammonium + phenylacetate  (cytosol)
   Genes: A3AS_RS0126425 or A3AS_RS0106450

14. amidase, EC 3.5.1.4
   Acetamide + H2O → Acetate + Ammonium  (cytosol)
   Genes: A3AS_RS0126425 or A3AS_RS0106450

15. amidase, EC 3.5.1.4
   Acrylamide + H2O → acrylate + Ammonium  (cytosol)
   Genes: A3AS_RS0126425 or A3AS_RS0106450

16. Arginine deiminase, EC 3.5.3.6
   L-arginine + H2O → L-citrulline + Ammonium  (cytosol)
   Genes: A3AS_RS0113390

17. L-Erythro-4-Hydroxyglutamate:2-Oxoglutarate Aminotransferase, EC 2.6.1.1
   2-Oxoglutarate + erythro-4-hydroxy-L-glutamate(1-) → 4-hydroxy-2-oxoglutarate(2-) + L-glutamate  (cytosol)
   Genes: A3AS_RS0128660 or A3AS_RS0140125 or A3AS_RS0120175 or A3AS_RS0114480

18. 2-dehydro-3-deoxy-phosphogluconate aldolase, EC 4.1.2.14
   4-hydroxy-2-oxoglutarate(2-) ⇌ glyoxylate + Pyruvate  (cytosol)
   Genes: A3AS_RS0122610 and A3AS_RS0122610

19. 5-Methylthioadenosine Phosphorylase, EC 2.4.2.28
   5-Methylthioadenosine + phosphate → 5-Methylthio-5-deoxy-D-ribose 1-phosphate + Adenine  (cytosol)
   Genes: A3AS_RS0106380

20. 5-Methylthioribose-1-Phosphate Isomerase, EC 5.3.1.23
   5-Methylthio-5-deoxy-D-ribose 1-phosphate ⇌ 5-Methylthio-5-deoxy-D-ribulose 1-phosphate  (cytosol)
   Genes: A3AS_RS0106385

21. 5-methylthioribose kinase, EC 2.7.1.100
   5-Methylthio-D-ribose + ATP → 5-Methylthio-5-deoxy-D-ribose 1-phosphate + ADP + H+  (cytosol)
   Genes: A3AS_RS0124315

22. L-ProlineNADP+ 5-oxidoreductase, EC 1.5.1.2
   NADP+ + L-proline ⇌ 1-Pyrroline-5-carboxylate + 2 H+ + NADPH  (cytosol)
   Genes: A3AS_RS0114690

23. L-ProlineNAD+ 5-Oxidoreductase, EC 1.5.1.2, 1.5.99.8
   NAD+ + L-proline → 1-Pyrroline-5-carboxylate + 2 H+ + NADH  (cytosol)
   Genes: A3AS_RS0114690

24. Proline Dehydrogenase, EC 1.5.-.-, 1.5.99.8
   FAD + L-proline → 1-Pyrroline-5-carboxylate + FADH2 + H+  (cytosol)
   Genes: A3AS_RS0108845

25. Proline dehydrogenase (trans-4-Hydroxy-L-proline), EC 1.5.99.8
   trans-4-hydroxy-L-proline + FAD ⇌ L-1-Pyrroline-3-hydroxy-5-carboxylate + FADH2 + H+  (cytosol)
   Genes: A3AS_RS0108845

26. urease, EC 3.5.1.5
   H2O + 2 H+ + Urea → CO2 + 2 Ammonium  (cytosol)
   Genes: (A3AS_RS0116935 and A3AS_RS0116950 and A3AS_RS0116955) or (A3AS_RS0116920 and A3AS_RS0116960 and A3AS_RS0116915 and A3AS_RS0116925)

Genes: A3AS_RS0140525, 1038866.3.1676_19_1.peg, A3AS_RS0138330, 1038866.3.5864_7.peg, A3AS_RS46240, A3AS_RS0106845, A3AS_RS0112880, A3AS_RS0120155, A3AS_RS0120150, A3AS_RS0112875, A3AS_RS0106450, A3AS_RS0126425, A3AS_RS0113390, A3AS_RS0122610, A3AS_RS0128660, A3AS_RS0140125, A3AS_RS0120175, A3AS_RS0114480, 1038866.3.2955.peg, 1038866.3.2953.peg, A3AS_RS0106380, A3AS_RS0106385, A3AS_RS0124315, A3AS_RS0100040, 1038866.3.4035_17.peg, 1038866.3.6436_17.peg, A3AS_RS0114690, A3AS_RS0108845, A3AS_RS0116935, A3AS_RS0116950, A3AS_RS0116955, A3AS_RS0116920, A3AS_RS0116960, A3AS_RS0116915, A3AS_RS0116925